Cysteine biosynthesis in Candidatus Xiphinematobacter Idaho Grape

Genome GCF_001318295.1 (Verrucomicrobiota); 1 of 8 orthologous groups present.

- CysJ, Sulfite reductase alpha subunit (flavoprotein) (COG0369; EC 1.8.1.2): AMD24_RS00425 (WP_062100181.1, 380 aa)
  hydrogen sulfide + 3 NADP(+) + 3 H2O = sulfite + 3 NADPH + 4 H(+)
Not found in this genome: CysN (COG2895), MET3 (COG2046), CysC (COG0529), CysH (COG0175), CysI (COG0155), CysE (COG1045), CysK (COG0031)
